A KEGG organism pathway
Organism: Rhodobacteraceae bacterium SC52 (Prokaryotes > Bacteria > Alphaproteobacteria > unclassified Paracoccaceae)
Genes are placed on KEGG's reference pathway by orthology. The organism may not use every step.
Only part of this genome's gene assignments is listed here.

Reactions
  D-Glucose 1-phosphate => dTDP-glucose. dTTP + D-Glucose 1-phosphate <=> Diphosphate + dTDP-glucose (R02328, EC 2.7.7.24). Catalysed by glucose-1-phosphate thymidylyltransferase: rfbA (G5B39_04100).
  dTDP-glucose => dTDP-4-oxo-6-deoxy-D-glucose. dTDP-glucose <=> dTDP-4-oxo-6-deoxy-D-glucose + H2O (R06513, EC 4.2.1.46). Catalysed by dTDP-glucose 4,6-dehydratase: rfbB (G5B39_04110).

This pathway is Acarbose and validamycin biosynthesis - Rhodobacteraceae bacterium SC52.
KEGG pathway faq00525
Class: Metabolism > Biosynthesis of other secondary metabolites
